# Teichoic acid biosynthesis - Radiobacillus kanasensis
KEGG pathway rax00552
Organism: Radiobacillus kanasensis (Prokaryotes > Bacteria > Bacilli > Radiobacillus)
Projected from a reference pathway through KEGG orthologs, so not all of it need apply to this organism.
Class: Metabolism > Glycan biosynthesis and metabolism

Reactions
- di-trans,poly-cis-Undecaprenyl diphosphate => di-trans,poly-cis-Undecaprenyl phosphate. di-trans,poly-cis-Undecaprenyl diphosphate + H2O <=> di-trans,poly-cis-Undecaprenyl phosphate + Orthophosphate (R05627, EC 3.6.1.27). Catalysed by undecaprenyl-diphosphatase: KO561_05080, KO561_06325.
- UDP-N-acetyl-D-glucosamine + di-trans,poly-cis-Undecaprenyl phosphate => beta-GlcNAc-P-undecaprenol. UDP-N-acetyl-D-glucosamine + di-trans,poly-cis-Undecaprenyl phosphate <=> UDP + beta-GlcNAc-P-undecaprenol (R12808). Catalysed by lipoteichoic acid polyisoprenyl-phosphate beta-N-acetylglucosaminyltransferase: KO561_17060.
- UDP-N-acetyl-D-glucosamine + di-trans,poly-cis-Undecaprenyl phosphate => N-Acetyl-alpha-D-glucosaminyl-diphospho-ditrans,octacis-undecaprenol. UDP-N-acetyl-D-glucosamine + di-trans,poly-cis-Undecaprenyl phosphate <=> N-Acetyl-alpha-D-glucosaminyl-diphospho-ditrans,octacis-undecaprenol + UMP (R12859, EC 2.7.8.33). Catalysed by UDP-GlcNAc:undecaprenyl-phosphate/decaprenyl-phosphate GlcNAc-1-phosphate transferase: KO561_17025, KO561_17125.
- Phosphatidylglycerol + Glc2-DAG => GroP-Glc2DAG. Phosphatidylglycerol + Glc2-DAG <=> 1,2-Diacyl-sn-glycerol + GroP-Glc2DAG (R12900, EC 2.7.8.20). Catalysed by lipoteichoic acid synthase: KO561_01890, KO561_04390, KO561_11130.
- Phosphatidylglycerol + GroP-Glc2DAG => Polyglycerolphosphate lipoteichoic acid. n Phosphatidylglycerol + GroP-Glc2DAG <=> n 1,2-Diacyl-sn-glycerol + Polyglycerolphosphate lipoteichoic acid (R12901). Catalysed by lipoteichoic acid synthase: KO561_01890, KO561_04390, KO561_11130.
- Phosphatidylglycerol + GroP-Gal-Glc-DAG => Polyglycerolphosphate lipoteichoic acid. n Phosphatidylglycerol + GroP-Gal-Glc-DAG <=> n 1,2-Diacyl-sn-glycerol + Polyglycerolphosphate lipoteichoic acid (R12813). Catalysed by lipoteichoic acid synthase: KO561_01890, KO561_04390, KO561_11130.

Other genes on the map
- KO561_16115: LCP family protein [K01005; EC 2.7.8.-]
- KO561_16850: LCP family protein [K01005; EC 2.7.8.-]
- KO561_00160: LCP family protein [K01005; EC 2.7.8.-]
